# Aminobenzoate degradation - Natrinema zhouii
KEGG pathway nay00627
Organism: Natrinema zhouii (Prokaryotes > Archaea > Methanobacteriota > Natrinema)
Projected from a reference pathway through KEGG orthologs, so not all of it need apply to this organism.
Class: Metabolism > Xenobiotics biodegradation and metabolism

Reactions
Benzoyl phosphate => Benzoate. Benzoyl phosphate + H2O <=> Benzoate + Orthophosphate (R01421, EC 3.6.1.7). Catalysed by acylphosphatase: HYG81_04515.
4-Hydroxyphenylglyoxylate => 4-Hydroxybenzaldehyde. 4-Hydroxyphenylglyoxylate <=> 4-Hydroxybenzaldehyde + CO2 (R02672, EC 4.1.1.7). Catalysed by benzoylformate decarboxylase: HYG81_22420, HYG81_02360.
alpha-Oxo-benzeneacetic acid => Benzaldehyde. alpha-Oxo-benzeneacetic acid <=> Benzaldehyde + CO2 (R01764, EC 4.1.1.7). Catalysed by benzoylformate decarboxylase: HYG81_22420, HYG81_02360.
Benzonitrile => Benzoate. Benzonitrile + 2 H2O <=> Benzoate + Ammonia (R05591, EC 3.5.5.1). Catalysed by nitrilase: HYG81_23755.
